Pathway: Viral life cycle - HIV-1 - Labilibaculum antarcticum
KEGG pathway mbas03250
Organism: Labilibaculum antarcticum (Prokaryotes > Bacteria > Bacteroidota > Labilibaculum)
Projected from a reference pathway through KEGG orthologs, so not all of it need apply to this organism.
Class: Genetic Information Processing > Information processing in viruses

## Genes
- ALGA_0329: peptidylprolyl isomerase [K03767; EC 5.2.1.8]
